Organism: Scopus umbretta. Proteins placed by automatic annotation (unreviewed entries).

Sub-pathway: dUMP from dCTP (dUTP route)
Step 2 of 2: dUTP diphosphatase (EC 3.6.1.23). Genes: Dut_1 (SCOUMB_R00440, A0A7L4HR11)
  dUTP + H2O = dUMP + diphosphate + H(+) [RHEA:10248]

Pathway: dUMP biosynthesis (pyrimidine metabolism) in Scopus umbretta.
